A KEGG organism pathway
Organism: Spirillospora sp. NBC_01491 (Prokaryotes > Bacteria > Actinomycetota > Spirillospora)
Projected from a reference pathway through KEGG orthologs, so not all of it need apply to this organism.

[Genes]
mfd (OHA34_29585): transcription-repair coupling factor [K03723; EC 5.6.2.4]
uvrA (OHA34_01160): excinuclease ABC subunit UvrA [K03701]
OHA34_02730: excinuclease ABC subunit UvrA [K03701]
uvrB (OHA34_36815): excinuclease ABC subunit UvrB [K03702]
uvrC (OHA34_01175): excinuclease ABC subunit UvrC [K03703]
pcrA (OHA34_19190): DNA helicase PcrA [K03657; EC 5.6.2.4]
OHA34_30895: ATP-dependent helicase [K03657; EC 5.6.2.4]
OHA34_31015: ATP-dependent DNA helicase UvrD2 [K03657; EC 5.6.2.4]
polA (OHA34_36755): DNA polymerase I [K02335; EC 2.7.7.7]
ligA (OHA34_05760): NAD-dependent DNA ligase LigA [K01972; EC 6.5.1.2]
ligA (OHA34_32485): NAD-dependent DNA ligase LigA [K01972; EC 6.5.1.2]
OHA34_27705: DEAD/DEAH box helicase [K10843; EC 5.6.2.4]

This pathway is Nucleotide excision repair - Spirillospora sp. NBC_01491.
KEGG pathway spiq03420
Class: Genetic Information Processing > Replication and repair
